MapMan bin: Protein modification > glycosylation > N-linked glycosylation > dolichol-phosphate-linked oligosaccharide precursor assembly > alpha-1,3-mannosyltransferase (ALG3)
Species: Tarenaya hassleriana
Database: MapMan bin assignment (PLAZA 5.0)
Identifier: 18.1.1.4.7
Parent bin: Protein modification > glycosylation > N-linked glycosylation > dolichol-phosphate-linked oligosaccharide precursor assembly

Genes assigned to this bin (1):
- THA.LOC104802172
